Pathway: O-Antigen repeat unit biosynthesis - Alteromonas pelagimontana
KEGG pathway apel00542
Organism: Alteromonas pelagimontana (Prokaryotes > Bacteria > other Gammaproteobacteria > Alteromonas)
Genes are placed on KEGG's reference pathway by orthology. The organism may not use every step.
Class: Metabolism > Glycan biosynthesis and metabolism

O-antigen is a repetitive glycan polymer synthesized as the most variable part in the lipopolysaccharide (LPS) biosynthesis (map00541). Structural diversity of O-antigen repeat units results from genetic diversity as summarized here for completely sequenced Escherichia coli genomes, many of which are for pathogenic strains.

Genes:
* wecA (CA267_013775): UDP-N-acetylglucosamine--undecaprenyl-phosphate N-acetylglucosaminephosphotransferase [K02851; EC 2.7.8.33, 2.7.8.35]
